Organism: Ananas comosus

Inferred computationally, by protein orthology, from the curated rice pathway; names of forms and residue numbers follow that pathway's proteins.

Steps (the source gives no order; links and order are inferred where one step's product is used by another):

Step 1. D-glyceraldehyde 3-phosphate <=> dihydroxyacetone phosphate
D-glyceraldehyde-3-phosphate -> DHAP
Takes place in: plastid stroma
Enzyme or catalyst: Triosephosphate isomerase, triose-phosphate isomerase activity (EC 5.3.1.1)
Where:
  D-glyceraldehyde-3-phosphate = glyceraldehyde 3-phosphate
  DHAP = glycerone phosphate(2-)
  Triosephosphate isomerase = any of LOC109703482, Aco015453.1.path1
Follows, from another pathway: Fructose 1,6-bisphosphate <=> dihydroxyacetone phosphate + glyceraldehyde 3-phosphate [cytosol]
Next: step 2

Step 2. Fructose 1,6-bisphosphate <=> dihydroxyacetone phosphate + glyceraldehyde 3-phosphate
DHAP + D-glyceraldehyde-3-phosphate -> D-Fructose 1,6-bisphosphate
Takes place in: plastid stroma
Enzyme or catalyst: fructose-bisphospate aldolase, fructose-bisphosphate aldolase activity (EC 4.1.2.13)
Where:
  D-Fructose 1,6-bisphosphate = beta-D-fructofuranose 1,6-bisphosphate(4-)
  fructose-bisphospate aldolase = any of LOC109716472, Homologues of fructose-bisphospate aldolase (LOC_OS01G67860.1)
  Homologues of fructose-bisphospate aldolase (LOC_OS01G67860.1) = any of Aco024201.1.path1, Aco025753.1.path1, LOC109726198
Follows, from another pathway: D-glyceraldehyde 3-phosphate + NAD+ + orthophosphate <=> 1,3-bisphospho-D-glycerate + NADH + H+ [cytosol]
Next: step 3

Step 3. Fructose-bisphosphatase
D-Fructose 1,6-bisphosphate + H2O -> Fru(6)P + Pi
Takes place in: plastid stroma
Enzyme or catalyst: fructose-1,6-bisphosphatase, fructose 1,6-bisphosphate 1-phosphatase activity (EC 3.1.3.11)
Where:
  Fru(6)P = D-fructofuranose 6-phosphate(2-)
  fructose-1,6-bisphosphatase = any of Aco016862.1.path1, LOC109724993
Follows, from another pathway: Fructose 1,6-bisphosphate <=> dihydroxyacetone phosphate + glyceraldehyde 3-phosphate [cytosol]
Next: step 4

Step 4. Transketolase
Fru(6)P + D-glyceraldehyde-3-phosphate -> D-xylulose-5-phosphate + D-erythrose-4-phosphate
Takes place in: plastid stroma
Enzyme or catalyst: Homologues of transketolase (LOC_OS06G04270.1), transketolase activity (EC 2.2.1.1)
Where:
  Homologues of transketolase (LOC_OS06G04270.1) = any of Aco022738.1.path1, Aco023960.1.path1
Next: step 7

Step 5. Sedoheptulose-bisphosphatase
H2O + D-sedoheptulose-1,7-bisphosphate -> Pi + D-sedoheptulose-7-phosphate
Takes place in: plastid stroma
Enzyme or catalyst: LOC109719750, sedoheptulose-bisphosphatase activity (EC 3.1.3.37)
Where:
  D-sedoheptulose-1,7-bisphosphate = sedoheptulose 1,7-bisphosphate(4-)
  D-sedoheptulose-7-phosphate = sedoheptulose 7-phosphate(2-)
Next: step 6

Step 6. Transketolase
D-glyceraldehyde-3-phosphate + D-sedoheptulose-7-phosphate -> D-ribose-5-phosphate + D-xylulose-5-phosphate
Takes place in: plastid stroma
Enzyme or catalyst: Homologues of transketolase (LOC_OS06G04270.1), transketolase activity (EC 2.2.1.1)
Where:
  D-ribose-5-phosphate = aldehydo-D-ribose 5-phosphate
Next: step 7, step 8

Step 7. ribulose phosphate 3-epimerase
D-xylulose-5-phosphate -> D-ribulose-5-phosphate
Takes place in: plastid stroma
Enzyme or catalyst: ribulose-phosphate 3-epimerase, D-ribulose-phosphate 3-epimerase activity (EC 5.1.3.1)
Where:
  ribulose-phosphate 3-epimerase = any of Aco022874.1.path1, Aco004162.1.path1
Next: step 9

Step 8. Ribose 5-phosphate epimerase
D-ribose-5-phosphate -> D-ribulose-5-phosphate
Takes place in: plastid stroma
Enzyme or catalyst: Ribose-5-phosphate isomerase, ribose-5-phosphate isomerase activity (EC 5.3.1.6)
Where:
  Ribose-5-phosphate isomerase = any of LOC109715435, Homologues of ribose-5-phosphate isomerase A (LOC_OS07G08030.1)
  Homologues of ribose-5-phosphate isomerase A (LOC_OS07G08030.1) = any of LOC109712952, LOC109712951
Next: step 9

Step 9. Phosphoribulokinase
D-ribulose-5-phosphate + ATP -> D-ribulose-1,5-bisphosphate + ADP
Takes place in: plastid stroma
Enzyme or catalyst: Aco017282.1.path1, phosphoribulokinase activity (EC 2.7.1.19)
Where:
  D-ribulose-1,5-bisphosphate = D-ribose 1,5-bisphosphate

Step 10. 1,3-bisphospho-D-glycerate + ADP <=> 3-phosphoglycerate + ATP
3PG + ATP -> ADP + 1,3-Bisphospho-D-glycerate
Takes place in: plastid stroma
Enzyme or catalyst: phosphoglycerate kinase, phosphoglycerate kinase activity (EC 2.7.2.3)
Where:
  3PG = 3-phosphonato-D-glycerate(3-)
  1,3-Bisphospho-D-glycerate = 3-phosphonato-D-glyceroyl phosphate(4-)
  phosphoglycerate kinase = any of LOC109708989, LOC109720387
Follows, from another pathway: D-glyceraldehyde 3-phosphate + NAD+ + orthophosphate <=> 1,3-bisphospho-D-glycerate + NADH + H+ [cytosol]

Participating genes (19): Aco004162.1.path1, Aco015453.1.path1, Aco016862.1.path1, Aco017282.1.path1, Aco022738.1.path1, Aco022874.1.path1, Aco023960.1.path1, Aco024201.1.path1, Aco025753.1.path1, LOC109703482, LOC109708989, LOC109712951, LOC109712952, LOC109715435, LOC109716472, LOC109719750, LOC109720387, LOC109724993, LOC109726198

Pathway: Calvin cycle
Plant Reactome R-ACO-1119519; GO: reductive pentose-phosphate cycle (GO:0019253)

Part of: Carbohydrate metabolism